Pseudomonas asiatica NY8857

Carbohydrate-active enzymes of this genome, by CAZy family (locus or protein name [GenBank protein]).
Taxonomy ID: 2219225
Lineage: cellular organisms; Bacteria; Pseudomonadati; Pseudomonadota; Gammaproteobacteria; Pseudomonadales; Pseudomonadaceae; Pseudomonas
Glycoside Hydrolases (GH) in 32 proteins; GlycosylTransferases (GT) in 47 proteins; Polysaccharide Lyases (PL) in 2 proteins; Carbohydrate Esterases (CE) in 3 proteins; Carbohydrate-Binding Modules (CBM) in 7 proteins

GH3
  AB1N69_08740 (NagZ) [XDA66480.1]
  AB1N69_21575 (BglX) [XDA62627.1]
  AB1N69_08745 (NagZ) [XDA65405.1]
GH5
  AB1N69_06385 [XDA66464.1]
GH13
  AB1N69_17750 (TreS) [XDA61903.1]
  AB1N69_17720 [XDA61897.1]
  AB1N69_17755 [XDA61904.1]
  AB1N69_15385 (TreS) [XDA61446.1]
GH15
  AB1N69_17685 [XDA61891.1]
GH17
  AB1N69_06660 [XDA65030.1]
GH17+GT2
  AB1N69_05900 [XDA64887.1]
GH23
  AB1N69_14865 [XDA61348.1]
  AB1N69_09820 [XDA65604.1]
  AB1N69_05415 (MltF) [XDA64795.1]
  AB1N69_08670 [XDA65391.1]
GH23+CBM50+CBM50
  AB1N69_18180 [XDA61983.1]
GH24
  AB1N69_09040 [XDA65463.1]
GH50
  AB1N69_20930 [XDA62502.1]
GH73
  AB1N69_19370 (FlgJ) [XDA62209.1]
GH77
  AB1N69_17715 (MalQ) [XDA61896.1]
GH102
  AB1N69_24705 [XDA63212.1]
GH103
  AB1N69_23810 [XDA63042.1]
  AB1N69_23845 (MltB) [XDA63049.1]
GH104
  AB1N69_16620 [XDA61690.1]
  AB1N69_10935 [XDA65817.1]
GH148
  AB1N69_14130 [XDA66411.1]
GH186
  AB1N69_24980 [XDA63264.1]
GHnc
  AB1N69_07830 (MltG) [XDA65246.1]
  AB1N69_23840 [XDA63048.1]
GT2
  AB1N69_13750 [XDA66336.1]
  AB1N69_14105 [XDA66406.1]
  AB1N69_14080 [XDA66401.1]
  AB1N69_22375 [XDA62778.1]
  AB1N69_00255 [XDA63828.1]
  AB1N69_14095 [XDA66404.1]
  AB1N69_24975 (MdoH) [XDA63263.1]
  AB1N69_19350 [XDA62205.1]
GT2+GT2
  AB1N69_19355 [XDA62206.1]
GT2+GT4
  AB1N69_19320 [XDA62199.1]
GT4
  AB1N69_07290 [XDA65150.1]
  AB1N69_07295 [XDA65151.1]
  AB1N69_02025 [XDA64161.1]
  AB1N69_08635 [XDA65385.1]
  AB1N69_07200 [XDA65133.1]
  AB1N69_07280 [XDA65148.1]
  AB1N69_07270 [XDA65146.1]
  AB1N69_24520 [XDA63176.1]
  AB1N69_07195 [XDA65132.1]
  AB1N69_24545 [XDA63181.1]
  AB1N69_21760 [XDA62664.1]
  AB1N69_14085 [XDA66402.1]
  AB1N69_04315 [XDA64584.1]
GT5
  AB1N69_17705 (GlgA) [XDA61894.1]
GT9
  AB1N69_02015 (WaaF) [XDA64159.1]
  AB1N69_02020 (WaaC) [XDA64160.1]
GT19
  AB1N69_06020 (LpxB) [XDA64911.1]
GT26
  AB1N69_14075 [XDA66400.1]
GT28
  AB1N69_22120 (MurG) [XDA62736.1]
GT30
  AB1N69_24470 (WaaA) [XDA63166.1]
GT35
  AB1N69_25060 [XDA63279.1]
GT51
  AB1N69_22990 (MrcB) [XDA62892.1]
  AB1N69_25395 (MtgA) [XDA66582.1]
  AB1N69_25280 [XDA63320.1]
  AB1N69_03230 (PbpC) [XDA64386.1]
GT104
  AB1N69_07530 (EarP) [XDA65193.1]
GT119
  AB1N69_23850 (RodA) [XDA66570.1]
  AB1N69_22125 (FtsW) [XDA66551.1]
GT121
  AB1N69_24510 [XDA63174.1]
GTnc
  AB1N69_24530 [XDA63178.1]
  AB1N69_19110 [XDA62158.1]
  AB1N69_07185 [XDA65130.1]
  AB1N69_14990 (NrfB) [XDA61372.1]
  AB1N69_19105 [XDA62157.1]
  AB1N69_24525 [XDA63177.1]
PL5
  AB1N69_22405 [XDA62783.1]
PL7
  AB1N69_16640 [XDA61694.1]
CE4
  AB1N69_09205 (PuuE) [XDA65493.1]
  AB1N69_18860 (PuuE) [XDA62110.1]
CE11
  AB1N69_22090 (LpxC) [XDA62730.1]
CBM48+GH13
  AB1N69_17710 (TreZ) [XDA61895.1]
  AB1N69_17745 (GlgB) [XDA61902.1]
  AB1N69_17730 (GlgX) [XDA61899.1]
CBM50
  AB1N69_06105 [XDA64927.1]
  AB1N69_24335 [XDA63139.1]
  AB1N69_01545 (LysM) [XDA64070.1]